# Phenylalanine metabolism - Methylacidiphilum infernorum
KEGG pathway min00360
Organism: Methylacidiphilum infernorum (Prokaryotes > Bacteria > Verrucomicrobiota > Methylacidiphilum)
The steps and any description are KEGG's general ones. This genome's genes are matched to them by orthology.
Class: Metabolism > Amino acid metabolism

Reactions
- trans-Cinnamate => cis-3-(3-Carboxyethenyl)-3,5-cyclohexadiene-1,2-diol. trans-Cinnamate + Oxygen + NADH + H+ <=> cis-3-(3-Carboxyethenyl)-3,5-cyclohexadiene-1,2-diol + NAD+ (R06783, EC 1.14.12.19). Catalysed by 3-phenylpropionate/trans-cinnamate dioxygenase ferredoxin reductase component: hcaD (Minf_1287); 3-phenylpropionate/trans-cinnamate dioxygenase ferredoxin component: nirD (Minf_2462).
- Phenylpropanoate => cis-3-(Carboxy-ethyl)-3,5-cyclo-hexadiene-1,2-diol. Phenylpropanoate + Oxygen + NADH + H+ <=> cis-3-(Carboxy-ethyl)-3,5-cyclo-hexadiene-1,2-diol + NAD+ (R06782, EC 1.14.12.19). Catalysed by 3-phenylpropionate/trans-cinnamate dioxygenase ferredoxin reductase component: hcaD; 3-phenylpropionate/trans-cinnamate dioxygenase ferredoxin component: nirD.
- Phenylpyruvate <=> L-Phenylalanine. L-Phenylalanine + 2-Oxoglutarate <=> Phenylpyruvate + L-Glutamate (R00694, EC 2.6.1.1, 2.6.1.9). Catalysed by aspartate aminotransferase: Minf_1369; histidinol-phosphate aminotransferase: hisC (Minf_0206).
- Phenylacetaldehyde <=> Phenylacetic acid. Phenylacetaldehyde + NAD+ + H2O <=> Phenylacetic acid + NADH + H+ (R02536, EC 1.2.1.39). Catalysed by phenylacetaldehyde dehydrogenase: putA (Minf_1839).
- Phenylpyruvate <=> 2-Hydroxy-3-phenylpropenoate (R01378, EC 5.3.2.1). Catalysed by phenylpyruvate tautomerase: Minf_2366.
- L-Phenylalanine => 2-Phenylacetamide. L-Phenylalanine + Oxygen <=> 2-Phenylacetamide + CO2 (R00698, EC 1.11.1.21). Catalysed by catalase-peroxidase: katG (Minf_2274).
